Path2Models BMID000000140799: Insect hormone biosynthesis
Organism: Arabidopsis thaliana
3 reactions and 2 genes.
The model assigns no subsystems; reactions are grouped by the KEGG pathway of their KEGG reaction, so a group may be only a fragment of its pathway. Arrows are two-way because the pipeline did not curate directions.

1. Cholesterol:NADP+ delta7-oxidoreductase, EC 1.3.1.21
   H(+) + NADPH + cholesta-5,7-dien-3beta-ol ⇌ cholesterol + NADP(+)  (intracellular)
   Genes: DWF5 [AT1G50430]

2. 2-trans,6-trans-farnesol:NADP+ 1-oxidoreductase, EC 1.1.1.216
   H(+) + (2E,6E)-farnesal + NADPH ⇌ (2E,6E)-farnesol + NADP(+)  (intracellular)
   Genes: FLDH [AT4G33360]

3. R08145
   Farnesol ⇌ Farnesal  (intracellular)
   Genes: FLDH [AT4G33360]

Genes: DWF5, FLDH